Phosphatidylcholine biosynthesis in Toxostoma redivivum

Class: Phospholipid metabolism. Proteins placed by automatic annotation (unreviewed entries).

Sub-pathway: phosphatidylcholine from phosphocholine
Step 1 of 2: choline-phosphate cytidylyltransferase (EC 2.7.7.15). Genes: Pcyt1a (TOXRED_R07501, A0A7K5INZ0), Pcyt1b (TOXRED_R13247, A0A7K5IR84)
  phosphocholine + CTP + H(+) = CDP-choline + diphosphate [RHEA:18997]

Not placed at a step:
Member. Genes: Pemt (TOXRED_R10039, A0A7K5ILQ0)
  1,2-di-(9Z,12Z-octadecadienoyl)-sn-glycero-3-phosphoethanolamine + S-adenosyl-L-methionine = 1,2-di-(9Z,12Z-octadecadienoyl)-sn-glycero-3-phospho-N-methylethanolamine + S-adenosyl-L-homocysteine + H(+) [RHEA:70739]
  1,2-di-(9Z-octadecenoyl)-sn-glycero-3-phosphoethanolamine + S-adenosyl-L-methionine = 1,2-di-(9Z-octadecenoyl)-sn-glycero-3-phospho-N-methylethanolamine + S-adenosyl-L-homocysteine + H(+) [RHEA:70619]
  1-hexadecanoyl-2-(4Z,7Z,10Z,13Z,16Z,19Z-docosahexaenoyl)-sn-glycero-3-phosphoethanolamine + S-adenosyl-L-methionine = 1-hexadecanoyl-2-(4Z,7Z,10Z,13Z,16Z,19Z-docosahexaenoyl)-sn-glycero-3-phospho-N-methylethanolamine + S-adenosyl-L-homocysteine + H(+) [RHEA:70763]
  1,2-di-(9Z-octadecenoyl)-sn-glycero-3-phospho-N-methylethanolamine + S-adenosyl-L-methionine = 1,2-di-(9Z-octadecenoyl)-sn-glycero-3-phospho-N,N-dimethylethanolamine + S-adenosyl-L-homocysteine + H(+) [RHEA:46112]
  1,2-di-(9Z,12Z,15Z-octadecatrienoyl)-sn-glycero-3-phosphoethanolamine + S-adenosyl-L-methionine = 1,2-di-(9Z,12Z,15Z-octadecatrienoyl)-sn-glycero-3-phospho-N-methylethanolamine + S-adenosyl-L-homocysteine + H(+) [RHEA:70751]
  1,2-di-(9Z,12Z-octadecadienoyl)-sn-glycero-3-phospho-N-methylethanolamine + S-adenosyl-L-methionine = 1,2-di-(9Z,12Z-octadecadienoyl)-sn-glycero-3-phospho-N,N-dimethylethanolamine + S-adenosyl-L-homocysteine + H(+) [RHEA:70743]
  1,2-di-(9Z-octadecenoyl)-sn-glycero-3-phospho-N,N-dimethylethanolamine + S-adenosyl-L-methionine = 1,2-di-(9Z-octadecenoyl)-sn-glycero-3-phosphocholine + S-adenosyl-L-homocysteine + H(+) [RHEA:70623]
  1,2-di-(9Z,12Z,15Z-octadecatrienoyl)-sn-glycero-3-phospho-N-methylethanolamine + S-adenosyl-L-methionine = 1,2-di-(9Z,12Z,15Z-octadecatrienoyl)-sn-glycero-3-phospho-N,N-dimethylethanolamine + S-adenosyl-L-homocysteine + H(+) [RHEA:70755]
  1,2-di-(9Z,12Z,15Z-octadecatrienoyl)-sn-glycero-3-phospho-N,N-dimethylethanolamine + S-adenosyl-L-methionine = 1,2-di-(9Z,12Z,15Z-octadecatrienoyl)-sn-glycero-3-phosphocholine + S-adenosyl-L-homocysteine + H(+) [RHEA:70759]
  1-hexadecanoyl-2-(4Z,7Z,10Z,13Z,16Z,19Z-docosahexaenoyl)-sn-glycero-3-phospho-N-methylethanolamine + S-adenosyl-L-methionine = 1-hexadecanoyl-2-(4Z,7Z,10Z,13Z,16Z,19Z-docosahexaenoyl)-sn-glycero-3-phospho-N,N-dimethylethanolamine + S-adenosyl-L-homocysteine + H(+) [RHEA:70767]
  1,2-di-(9Z,12Z-octadecadienoyl)-sn-glycero-3-phospho-N,N-dimethylethanolamine + S-adenosyl-L-methionine = 1,2-di-(9Z,12Z-octadecadienoyl)-sn-glycero-3-phosphocholine + S-adenosyl-L-homocysteine + H(+) [RHEA:70747]
  1-hexadecanoyl-2-(4Z,7Z,10Z,13Z,16Z,19Z-docosahexaenoyl)-sn-glycero-3-phospho-N,N-dimethylethanolamine + S-adenosyl-L-methionine = 1-hexadecanoyl-2-(4Z,7Z,10Z,13Z,16Z,19Z-docosahexaenoyl)-sn-glycero-3-phosphocholine + S-adenosyl-L-homocysteine + H(+) [RHEA:70771]
